# RNA processing > RNA surveillance > exosome complex > associated co-factor activities > SUPERKILLER (SKI) regulation complex

Organism: Trochodendron aralioides
Source: MapMan bin assignment (PLAZA 5.0)

RNA processing > RNA surveillance > exosome complex > associated co-factor activities > SUPERKILLER (SKI) regulation complex > RNA helicase component SKI2 (1):
- TAR369G0542

RNA processing > RNA surveillance > exosome complex > associated co-factor activities > SUPERKILLER (SKI) regulation complex > component SKI3 (1):
- TAR376G0648

RNA processing > RNA surveillance > exosome complex > associated co-factor activities > SUPERKILLER (SKI) regulation complex > component SKI8/VIP3 (1):
- TAR624G0089

RNA processing > RNA surveillance > exosome complex > associated co-factor activities > SUPERKILLER (SKI) regulation complex > associated EXO9 interaction GTPase (SKI7) (1):
- TAR622G1315

Identifier: 16.4.1.2.6
Parent bin: RNA processing > RNA surveillance > exosome complex > associated co-factor activities
Child terms with annotated genes: RNA processing > RNA surveillance > exosome complex > associated co-factor activities > SUPERKILLER (SKI) regulation complex > RNA helicase component SKI2 (1); RNA processing > RNA surveillance > exosome complex > associated co-factor activities > SUPERKILLER (SKI) regulation complex > component SKI3 (1); RNA processing > RNA surveillance > exosome complex > associated co-factor activities > SUPERKILLER (SKI) regulation complex > component SKI8/VIP3 (1); RNA processing > RNA surveillance > exosome complex > associated co-factor activities > SUPERKILLER (SKI) regulation complex > associated EXO9 interaction GTPase (SKI7) (1)
